Organism: Bombus bifarius. Proteins placed by automatic annotation (unreviewed entries).

Sub-pathway: isocitrate from oxaloacetate
Step 1 of 2: citrate synthase (unknown stereospecificity) (EC 2.3.3.16); citrate (Si)-synthase (EC 2.3.3.1). Genes: LOC117210091 (A0A6P8MGS6), LOC117210092 (A0A6P8N1W2)
  oxaloacetate + acetyl-CoA + H2O = citrate + CoA + H(+) [RHEA:16845]
Step 2 of 2: aconitate hydratase (EC 4.2.1.3). Genes: LOC117217285 (A0A6P8NHF8)
  citrate = D-threo-isocitrate [RHEA:10336]

Sub-pathway: succinate from succinyl-CoA (ligase route)
Step 1 of 1: succinate--CoA ligase (ADP-forming) (EC 6.2.1.5); succinate--CoA ligase (GDP-forming) (EC 6.2.1.4). Genes: LOC117204012 (A0A6P8LA07), LOC117205605 (A0A6P8LP79), LOC117208683 (A0A6P8LXT5), LOC117205604 (A0A6P8MEJ5)
  succinate + ATP + CoA = succinyl-CoA + ADP + phosphate [RHEA:17661]
  GTP + succinate + CoA = succinyl-CoA + GDP + phosphate [RHEA:22120]
Step 1 of 1: succinate--CoA ligase (GDP-forming) (EC 6.2.1.4). Genes: LOC117205604 (A0A6P8LX92), LOC117204012 (A0A6P8M620)
  GTP + succinate + CoA = succinyl-CoA + GDP + phosphate [RHEA:22120]

Sub-pathway: fumarate from succinate (eukaryal route)
Step 1 of 1: succinate dehydrogenase (EC 1.3.5.1). Genes: LOC117206185 (A0A6P8M0F2), LOC117210604 (A0A6P8M7P7), LOC117209161 (A0A6P8MEU6), LOC117210605 (A0A6P8MMW2)
  a quinone + succinate = fumarate + a quinol [RHEA:40523]

Not placed at a step:
Other members. Genes: LOC117210092 (A0A6P8MK21), LOC117214324 (A0A6P8NP54)

Pathway: tricarboxylic acid cycle (carbohydrate metabolism) in Bombus bifarius.
